# Cellular respiration > oxidative phosphorylation > NADH dehydrogenase complex > module Q (electron output)

Organism: Glycine max
Source: MapMan bin assignment (MapMan store resource 533)

Cellular respiration > oxidative phosphorylation > NADH dehydrogenase complex > module Q (electron output) > component NQO4/ND7 (1):
afr34316.1

Cellular respiration > oxidative phosphorylation > NADH dehydrogenase complex > module Q (electron output) > component NQO5/ND9 (1):
- afr34322.1

Cellular respiration > oxidative phosphorylation > NADH dehydrogenase complex > module Q (electron output) > component NQO6/PSST (3):
- LOC100814025 (NADH-quinone oxidoreductase subunit B 1)
- LOC100802267 (NADH dehydrogenase [ubiquinone] iron-sulfur protein 7, mitochondrial)
- LOC100817153 (NADH dehydrogenase [ubiquinone] iron-sulfur protein 7, mitochondrial)

Cellular respiration > oxidative phosphorylation > NADH dehydrogenase complex > module Q (electron output) > component NQO9/TYKY (3):
- glyma.05g236100
- LOC100306645 (uncharacterized LOC100306645)
- LOC100499826 (uncharacterized LOC100499826)

Identifier: 2.4.1.2
Parent bin: Cellular respiration > oxidative phosphorylation > NADH dehydrogenase complex
Child terms with annotated genes: Cellular respiration > oxidative phosphorylation > NADH dehydrogenase complex > module Q (electron output) > component NQO4/ND7 (1); Cellular respiration > oxidative phosphorylation > NADH dehydrogenase complex > module Q (electron output) > component NQO5/ND9 (1); Cellular respiration > oxidative phosphorylation > NADH dehydrogenase complex > module Q (electron output) > component NQO6/PSST (3); Cellular respiration > oxidative phosphorylation > NADH dehydrogenase complex > module Q (electron output) > component NQO9/TYKY (3)
